Serine biosynthesis in Amylolactobacillus amylophilus DSM 20533 JCM 1125

Genome GCF_001936335.1 (Bacilli); 1 of 4 orthologous groups present.

- GlyA, Glycine/serine hydroxymethyltransferase (COG0112; EC 2.1.2.1): LA20533_RS07305 (WP_056946037.1, 414 aa)
Not found in this genome: SerA (COG0111), SerC (COG1932), SerB (COG0560)
